Quorum sensing - Limibacterium fermenti
KEGG pathway lfg02024
Organism: Limibacterium fermenti (Prokaryotes > Bacteria > Bacteroidota > Limibacterium)
The steps and any description are KEGG's general ones. This genome's genes are matched to them by orthology.
Only part of this genome's gene assignments is listed here.
Class: Cellular Processes > Cellular community - prokaryotes

Genes
  ABNK31_13695: anthranilate synthase component I family protein [K01657; EC 4.1.3.27]
  secA (ABNK31_08785): preprotein translocase subunit SecA [K03070; EC 7.4.2.8]
  secE (ABNK31_04375): preprotein translocase subunit SecE [K03073]
  secG (ABNK31_14840): preprotein translocase subunit SecG [K03075]
  secY (ABNK31_03665): preprotein translocase subunit SecY [K03076]
  ffh (ABNK31_09380): signal recognition particle subunit SRP54 [K03106; EC 3.6.5.4]
  ftsY (ABNK31_13380): fused signal recognition particle receptor [K03110]
  yajC (ABNK31_17530): preprotein translocase subunit YajC [K03210]
  yidC (ABNK31_06060): YidC/Oxa1 family membrane protein insertase [K03217]
  ribD (ABNK31_12465): diaminohydroxyphosphoribosylaminopyrimidine deaminase / 5-amino-6-(5-phosphoribosylamino)uracil reductase [K11752; EC 3.5.4.26, 1.1.1.193]
  secDF (ABNK31_11435): SecD/SecF fusion protein [K12257]
  ABNK31_07665: peptide pheromone BlpC [K20343]
